Cofactor and Prosthetic Group Biosynthesis in Tetrasphaera australiensis Ben110
Subsystem of EMBL GEMs Tetrasphaera australiensis Ben110, a genome-scale metabolic model of Tetrasphaera australiensis Ben110. It holds 106 reactions and 83 genes.
The model file names no subsystems; reactions are grouped by the subsystem or pathway that their identifiers have in BiGG, VMH, KEGG or MetaCyc, so a group may be only a fragment of its pathway.

- Chorismate + L-Glutamine → 4-amino-4-deoxychorismate + L-Glutamate in the cytosol. 4-amino-4-deoxychorismate synthase (EC 2.6.1.85), encoded by WP_048699533.1 and WP_048702040.1.
- 4-amino-4-deoxychorismate → 4-Aminobenzoate + H+ + Pyruvate in the cytosol. 4-aminobenzoate synthase (EC 4.1.3.38), encoded by WP_048698503.1.
- Glyceraldehyde 3-phosphate + H+ + Pyruvate → CO2 + 1-deoxy-D-xylulose 5-phosphate in the cytosol. 1-deoxy-D-xylulose 5-phosphate synthase (EC 2.2.1.7), encoded by WP_048695276.1.
- 1-deoxy-D-xylulose 5-phosphate + H+ + Nicotinamide adenine dinucleotide phosphate - reduced → 2-C-methyl-D-erythritol 4-phosphate + Nicotinamide adenine dinucleotide phosphate in the cytosol. 1-deoxy-D-xylulose reductoisomerase (EC 1.1.1.267), no gene assigned.
- 2-C-methyl-D-erythritol 4-phosphate + CTP + H+ → 4-(cytidine 5'-diphospho)-2-C-methyl-D-erythritol + Diphosphate in the cytosol. 2-C-methyl-D-erythritol 4-phosphate cytidylyltransferase (EC 2.7.7.60), no gene assigned.
- 4-(cytidine 5'-diphospho)-2-C-methyl-D-erythritol + ATP → 2-phospho-4-(cytidine 5'-diphospho)-2-C-methyl-D-erythritol + ADP + H+ in the cytosol. 4-(cytidine 5'-diphospho)-2-C-methyl-D-erythritol kinase (EC 2.7.1.148), encoded by WP_083433822.1.
- 2-phospho-4-(cytidine 5'-diphospho)-2-C-methyl-D-erythritol → 2-C-methyl-D-erythritol 2,4-cyclodiphosphate + CMP in the cytosol. 2-C-methyl-D-erythritol 2,4-cyclodiphosphate synthase (EC 4.6.1.12), no gene assigned.
- 2-C-methyl-D-erythritol 2,4-cyclodiphosphate + Nicotinamide adenine dinucleotide - reduced → 1-hydroxy-2-methyl-2-(E)-butenyl 4-diphosphate + H2O + Nicotinamide adenine dinucleotide in the cytosol. 2C-methyl-D-erythritol 2,4 cyclodiphosphate dehydratase, encoded by WP_048696668.1.
- H+ + 1-hydroxy-2-methyl-2-(E)-butenyl 4-diphosphate + Nicotinamide adenine dinucleotide - reduced → Dimethylallyl diphosphate + H2O + Nicotinamide adenine dinucleotide in the cytosol. 1-hydroxy-2-methyl-2-(E)-butenyl 4-diphosphate reductase (dmpp) (EC 1.17.1.2), encoded by WP_048696268.1 or WP_048698816.1.
- Dimethylallyl diphosphate + Isopentenyl diphosphate → Geranyl diphosphate + Diphosphate in the cytosol. Dimethylallyltranstransferase (EC 2.5.1.1), encoded by WP_048696226.1.
- Geranyl diphosphate + Isopentenyl diphosphate → Farnesyl diphosphate + Diphosphate in the cytosol. Geranyltranstransferase (EC 2.5.1.10), encoded by WP_048696226.1 or WP_083433765.1.
- Farnesyl diphosphate + H2O + Protoheme → Heme O + Diphosphate in the cytosol. Heme O synthase (EC 2.5.1.-), encoded by WP_083433534.1.
- Farnesyl diphosphate + 5 Isopentenyl diphosphate → All-trans-Octaprenyl diphosphate + 5 Diphosphate in the cytosol. Octaprenyl pyrophosphate synthase (EC 2.5.1.90), encoded by WP_048696226.1 or WP_048698793.1.
- 1,4-Dihydroxy-2-naphthoate + All-trans-Octaprenyl diphosphate → 2-Demethylmenaquinone 8 + CO2 + H+ + Diphosphate in the cytosol. 1,4-dihydroxy-2-naphthoate octaprenyltransferase, no gene assigned.
- 2-Demethylmenaquinone 8 + S-Adenosyl-L-methionine → S-Adenosyl-L-homocysteine + H+ + Menaquinone 8 in the cytosol. S-adenosylmethione:2-demethylmenaquinone methyltransferase, encoded by WP_048699254.1.
- L-Aspartate + Menaquinone 8 → H+ + Iminoaspartate + Menaquinol 8 in the cytosol. L-aspartate oxidase, encoded by WP_048693590.1.
- Dihydroxyacetone phosphate + Iminoaspartate → 2 H2O + Phosphate + Quinolinate in the cytosol. Quinolinate synthase (EC 2.5.1.72), encoded by WP_048696466.1.
- 2 H+ + 5-Phospho-alpha-D-ribose 1-diphosphate + Quinolinate → CO2 + Nicotinate D-ribonucleotide + Diphosphate in the cytosol. Nicotinate-nucleotide diphosphorylase (carboxylating) (EC 2.4.2.19), encoded by WP_048693593.1.
- Isopentenyl diphosphate ⇌ Dimethylallyl diphosphate in the cytosol. Isopentenyl-diphosphate D-isomerase (EC 5.3.3.2), encoded by WP_053084075.1.
- H+ + 1-hydroxy-2-methyl-2-(E)-butenyl 4-diphosphate + Nicotinamide adenine dinucleotide - reduced → H2O + Isopentenyl diphosphate + Nicotinamide adenine dinucleotide in the cytosol. 1-hydroxy-2-methyl-2-(E)-butenyl 4-diphosphate reductase (ipdp) (EC 1.17.1.2), encoded by WP_048696268.1 or WP_048698816.1.
- ATP + Dihydropteroate + L-Glutamate → ADP + 7,8-Dihydrofolate + H+ + Phosphate in the cytosol. Dihydrofolate synthase (EC 6.3.2.17), encoded by WP_083433945.1.
- 7,8-Dihydrofolate + H+ + Nicotinamide adenine dinucleotide phosphate - reduced ⇌ Nicotinamide adenine dinucleotide phosphate + 5,6,7,8-Tetrahydrofolate in the cytosol. Dihydrofolate reductase (EC 1.5.1.3), encoded by WP_048697948.1.
- ATP + L-Cysteine + L-Glutamate → ADP + Gamma-L-Glutamyl-L-cysteine + H+ + Phosphate in the cytosol. Gamma-glutamylcysteine synthetase (EC 6.3.2.2), encoded by WP_048695897.1.
- ATP + Gamma-L-Glutamyl-L-cysteine + Glycine → ADP + Reduced glutathione + H+ + Phosphate in the cytosol. Glutathione synthetase (EC 6.3.2.3), no gene assigned.
- Formaldehyde + Reduced glutathione ⇌ Hydroxymethylglutathione in the cytosol. Formaldehyde glutathione ligase (spontaneous) (EC 4.4.1.22), spontaneous (no gene).
- Hydroxymethylglutathione + Nicotinamide adenine dinucleotide ⇌ S-Formylglutathione + H+ + Nicotinamide adenine dinucleotide - reduced in the cytosol. Formaldehyde dehydrogenase (EC 1.1.1, 1.1.1.284), encoded by WP_083433759.1.
- S-Formylglutathione + H2O → Formate + Reduced glutathione + H+ in the cytosol. S-Formylglutathione hydralase (EC 3.1.2.12), encoded by WP_048699100.1.
- Oxidized glutathione + H+ + Nicotinamide adenine dinucleotide phosphate - reduced ⇌ 2 Reduced glutathione + Nicotinamide adenine dinucleotide phosphate in the cytosol. Glutathione oxidoreductase (EC 1.8.1.7), encoded by WP_048694580.1 or WP_048700084.1.
- ATP + L-Glutamate + TRNA (Glu) → AMP + L-Glutamyl-tRNA(Glu) + Diphosphate in the cytosol. Glutamyl-tRNA synthetase (EC 6.1.1.24), encoded by WP_083433444.1.
- L-Glutamyl-tRNA(Glu) + H+ + Nicotinamide adenine dinucleotide phosphate - reduced → L-Glutamate 1-semialdehyde + Nicotinamide adenine dinucleotide phosphate + TRNA (Glu) in the cytosol. Glutamyl-tRNA reductase (EC 1.2.1.70), encoded by WP_048696313.1.
- L-Glutamate 1-semialdehyde ⇌ 5-Amino-4-oxopentanoate in the cytosol. Glutamate-1-semialdehyde aminotransferase (EC 5.4.3.8), encoded by WP_048695839.1 or WP_048696325.1 or WP_048699679.1.
- 2 5-Amino-4-oxopentanoate → H+ + 2 H2O + Porphobilinogen in the cytosol. Porphobilinogen synthase (EC 4.2.1.24), encoded by WP_048696319.1.
- H2O + 4 Porphobilinogen → Hydroxymethylbilane + 4 Ammonium in the cytosol. Hydroxymethylbilane synthase (EC 4.3.1.8), encoded by WP_048696315.1.
- Hydroxymethylbilane → H2O + Uroporphyrinogen III in the cytosol. Uroporphyrinogen-III synthase (EC 4.2.1.75), encoded by WP_048696317.1.
- 2 S-Adenosyl-L-methionine + Uroporphyrinogen III → 2 S-Adenosyl-L-homocysteine + Dihydrosirohydrochlorin + H+ in the cytosol. Uroporphyrinogen methyltransferase (EC 2.1.1.107), encoded by WP_083433776.1.
- Dihydrosirohydrochlorin + Nicotinamide adenine dinucleotide → H+ + Nicotinamide adenine dinucleotide - reduced + Sirohydrochlorin in the cytosol. Sirohydrochlorin dehydrogenase (NAD) (EC 1.3.1.76), encoded by WP_083433776.1.
- Fe2+ + Sirohydrochlorin → 3 H+ + Siroheme in the cytosol. Sirohydrochlorin ferrochelatase (EC 4.99.1.4), encoded by WP_083433776.1.
- Dihydrosirohydrochlorin + Nicotinamide adenine dinucleotide → H+ + Nicotinamide adenine dinucleotide - reduced + Sirohydrochlorin 2 in the cytosol. SHCHD3, encoded by WP_083433776.1.
- 4 H+ + Uroporphyrinogen III → 4 CO2 + Coproporphyrinogen III in the cytosol. Uroporphyrinogen decarboxylase (uroporphyrinogen III) (EC 4.1.1.37), encoded by WP_083434076.1.
- Coproporphyrinogen III + 2 H+ + O2 → 2 CO2 + 2 H2O + Protoporphyrinogen IX in the cytosol. Coproporphyrinogen oxidase (O2 required) (EC 1.3.3.3), encoded by WP_048698169.1.
- 1.5 O2 + Protoporphyrinogen IX → 3 H2O + Protoporphyrin in the cytosol. Protoporphyrinogen oxidase (aerobic) (EC 1.3.3.4), encoded by WP_083433913.1.
- Fe2+ + Protoporphyrin → 2 H+ + Protoheme in the cytosol. Ferrochelatase (EC 4.99.1.1), no gene assigned.
- L-Glutamate + 2-Oxo-3-hydroxy-4-phosphobutanoate ⇌ 2-Oxoglutarate + O-Phospho-4-hydroxy-L-threonine in the cytosol. O-Phospho-4-hydroxy-L-threonine:2-oxoglutarate aminotransferase (EC 2.6.1.52), encoded by WP_048698582.1.
- 2-Oxoglutarate + H+ + Thiamine diphosphate → CO2 + Succinate semialdehyde-thiamin diphosphate anion in the cytosol. 2-oxoglutarate decarboxylase (EC 4.1.1.71), encoded by WP_083433999.1.
- Isochorismate + Succinate semialdehyde-thiamin diphosphate anion → 2-Succinyl-6-hydroxy-2,4-cyclohexadiene-1-carboxylate + Pyruvate + Thiamine diphosphate in the cytosol. 2-succinyl-6-hydroxy-2,4-cyclohexadiene 1-carboxylate synthase, encoded by WP_083433999.1.
- 2-Succinyl-6-hydroxy-2,4-cyclohexadiene-1-carboxylate → H2O + O-Succinylbenzoate in the cytosol. O-succinylbenzoate-CoA synthase (EC 4.2.1.113), encoded by WP_048696264.1.
- ATP + Coenzyme A + O-Succinylbenzoate → AMP + Diphosphate + O-Succinylbenzoyl-CoA in the cytosol. O-succinylbenzoate-CoA ligase (EC 6.2.1.26), encoded by WP_053084046.1.
- H+ + O-Succinylbenzoyl-CoA → 1,4-dihydroxy-2-napthoyl-CoA + H2O in the cytosol. 1,4-dihydroxy-2-napthoyl-CoA synthase, no gene assigned.
- 1,4-dihydroxy-2-napthoyl-CoA + H2O → Coenzyme A + 1,4-Dihydroxy-2-naphthoate + H+ in the cytosol. 1,4-dihydroxy-2-napthoyl-CoA thioesterase, encoded by WP_048699599.1.
- H2O + Thiamine diphosphate → H+ + Phosphate + Thiamin monophosphate in the cytosol. Thiamin pyrophosphatase (EC 3.6.1.15), encoded by WP_048698431.1.
- ATP + Thiamin monophosphate → ADP + Thiamine diphosphate in the cytosol. Thiamine-phosphate kinase (EC 2.7.4.16), no gene assigned.
- H2O + O-Phospho-4-hydroxy-L-threonine → 4-Hydroxy-L-threonine + Phosphate in the cytosol. 4-Hydroxy-L-threonine synthase (EC 4.2.3.1), encoded by WP_048701531.1.
- 4-Hydroxy-L-threonine + ATP → ADP + H+ + O-Phospho-4-hydroxy-L-threonine in the cytosol. 4-Hydroxy-L-threonine kinase (EC 2.7.1), no gene assigned.
- L-Aspartate + H+ → Beta-Alanine + CO2 in the cytosol. Aspartate 1-decarboxylase (EC 4.1.1.15), encoded by WP_048693588.1 or WP_048700566.1.
- Beta-Alanine + ATP + (R)-Pantoate → AMP + H+ + (R)-Pantothenate + Diphosphate in the cytosol. Pantothenate synthase (EC 6.3.2.1), encoded by WP_048693586.1.
- ATP + (R)-Pantothenate → D-4'-Phosphopantothenate + ADP + H+ in the cytosol. Pantothenate kinase (EC 2.7.1.33), encoded by WP_048696875.1 or WP_048700950.1.
- D-4'-Phosphopantothenate + CTP + L-Cysteine → N-((R)-4-Phosphopantothenoyl)-L-cysteine + CMP + H+ + Diphosphate in the cytosol. Phosphopantothenate-cysteine ligase (EC 6.3.2.5), encoded by WP_048693065.1.
- N-((R)-4-Phosphopantothenoyl)-L-cysteine + H+ → CO2 + Pantetheine 4'-phosphate in the cytosol. Phosphopantothenoylcysteine decarboxylase (EC 4.1.1.36), encoded by WP_048693065.1.
- ATP + H+ + Pantetheine 4'-phosphate → Dephospho-CoA + Diphosphate in the cytosol. Pantetheine-phosphate adenylyltransferase (EC 2.7.7.3), encoded by WP_048697314.1.
- ATP + Dephospho-CoA → ADP + Coenzyme A + H+ in the cytosol. Dephospho-CoA kinase (EC 2.7.1.24), encoded by WP_053084034.1.
- L-Aspartate + Ubiquinone-8 → H+ + Iminoaspartate + Ubiquinol-8 in the cytosol. L-aspartate oxidase, encoded by WP_048693590.1.
- L-Aspartate + Fumarate → H+ + Iminoaspartate + Succinate in the cytosol. L-aspartate oxidase (EC 1.5.99), encoded by WP_048693590.1.
- L-Aspartate + O2 → H+ + Hydrogen peroxide + Iminoaspartate in the cytosol. L-aspartate oxidase (EC 1.4.3.16), encoded by WP_048693590.1.
- Dethiobiotin + 2 Sulfur ⇌ Biotin + Hydrogen sulfide in the cytosol. Biotin synthase (EC 2.8.1.6), no gene assigned.
- D-Erythrose 4-phosphate + H2O + Nicotinamide adenine dinucleotide ⇌ 4-Phospho-D-erythronate + 2 H+ + Nicotinamide adenine dinucleotide - reduced in the cytosol. Erythrose 4-phosphate dehydrogenase (EC 1.2.1.72), no gene assigned.
- 4-Phospho-D-erythronate + Nicotinamide adenine dinucleotide ⇌ H+ + Nicotinamide adenine dinucleotide - reduced + 2-Oxo-3-hydroxy-4-phosphobutanoate in the cytosol. Erythronate 4-phosphate (4per) dehydrogenase (EC 1.1.1.290), no gene assigned.
- Flavin adenine dinucleotide oxidized + H+ + Nicotinamide adenine dinucleotide - reduced → Flavin adenine dinucleotide reduced + Nicotinamide adenine dinucleotide in the cytosol. FAD reductase (EC 1.5.1.45), encoded by WP_083434054.1.
- ATP + GDP → AMP + H+ + Guanosine 3',5'-bis(diphosphate) in the cytosol. GDP diphosphokinase (EC 2.7.6.5), no gene assigned.
- H2O + Guanosine 3',5'-bis(diphosphate) → GDP + Diphosphate in the cytosol. Guanosine-3',5'-bis(diphosphate) 3'-diphosphatase (EC 3.1.7.2), encoded by WP_048696365.1.
- Reduced glutathione + H2O → Cys-Gly + L-Glutamate in the periplasm. Glutathione hydralase (periplasmic) (EC 3.4.19, 3.4.19.13), encoded by WP_048695897.1.
- GTP + H2O → 2-Amino-4-hydroxy-6-(erythro-1,2,3-trihydroxypropyl)dihydropteridine triphosphate + Formate + H+ in the cytosol. GTP cyclohydrolase I (EC 3.5.4.16), encoded by WP_048698097.1.
- 2-Amino-4-hydroxy-6-(erythro-1,2,3-trihydroxypropyl)dihydropteridine triphosphate + H2O → Dihydroneopterin monophosphate + H+ + Diphosphate in the cytosol. Dihydroneopterin triphosphate pyrophosphatase (EC 3.6.1.67), encoded by WP_048696532.1 or WP_048698811.1 or WP_048699514.1 or WP_048699812.1.
- Dihydroneopterin monophosphate + H2O → Dihydroneopterin + Phosphate in the cytosol. Dihydroneopterin monophosphate dephosphorylase (EC 3.6.1.-), encoded by WP_048696532.1 or WP_048698431.1 or WP_048699812.1.
- ATP + GTP → AMP + Guanosine 3'-diphosphate 5'-triphosphate + H+ in the cytosol. GTP diphosphokinase (EC 2.7.6.5), encoded by WP_048693272.1 or WP_048695963.1.
- Guanosine 3'-diphosphate 5'-triphosphate + H2O → GTP + Diphosphate in the cytosol. Guanosine 3'-diphosphate 5'-triphosphate 3'-diphosphatase (EC 3.1.7.2), encoded by WP_048696365.1.
- Chorismate ⇌ Isochorismate in the cytosol. Isochorismate synthase (EC 5.4.4.2), no gene assigned.
- H+ + Octanoyl-ACP (n-C8:0ACP) → Acyl carrier protein + Octanoate (protein bound) in the cytosol. Lipoyl(octanoyl) transferase, encoded by WP_048700400.1.
- [4Fe-4S] iron-sulfur cluster + 2 S-Adenosyl-L-methionine + H+ + Nicotinamide adenine dinucleotide + Octanoate (protein bound) → [2Fe-2S] iron-sulfur cluster + 2 5'-Deoxyadenosine + 2 Fe2+ + Lipoate (protein bound) + 2 L-Methionine + Nicotinamide adenine dinucleotide - reduced in the cytosol. Lipoate synthase, encoded by WP_048699095.1.
- [2Fe-2S] iron-sulfur cluster + S-Adenosyl-L-methionine + Dethiobiotin → [2Fe-1S] desulfurated iron-sulfur cluster + Biotin + 5'-Deoxyadenosine + H+ + L-Methionine in the cytosol. Biotin synthase, no gene assigned.
- [2Fe-1S] desulfurated iron-sulfur cluster + IscS with bound sulfur + IscU scaffold protein → 4 H+ + IscS sulfur acceptor protein + IscU with bound [2Fe-2S] cluster in the cytosol. ISC [2Fe-2S] regeneration, encoded by WP_048696446.1 and WP_048699378.1.
- L-Cysteine + IscS sulfur acceptor protein → L-Alanine + IscS with bound sulfur in the cytosol. ISC Cysteine desulfuration, encoded by WP_048699378.1.
- Flavin adenine dinucleotide reduced + 2 Fe2+ + 2 IscS with bound sulfur + IscU with bound [2Fe-2S] cluster → Flavin adenine dinucleotide oxidized + 6 H+ + 2 IscS sulfur acceptor protein + IscU with two bound [2Fe-2S] clusters in the cytosol. ISC [2Fe-2S] Synthesis II, encoded by WP_048696446.1 and WP_048699378.1.
- Flavin adenine dinucleotide reduced + 2 H+ + IscU with two bound [2Fe-2S] clusters → Flavin adenine dinucleotide oxidized + IscU with bound [4Fe-4S] cluster in the cytosol. ISC [4Fe-4S] Reduction, encoded by WP_048696446.1 or (WP_048696446.1 and WP_048699378.1).
- 4 H+ + IscU with bound [4Fe-4S] cluster → [4Fe-4S] iron-sulfur cluster + IscU scaffold protein in the cytosol. ISC [4Fe-4S] Transfer, encoded by WP_048696446.1 and WP_048699378.1.
- 4 H+ + IscU with bound [2Fe-2S] cluster → [2Fe-2S] iron-sulfur cluster + IscU scaffold protein in the cytosol. ISC [2Fe-2S] Transfer, encoded by WP_048696446.1 and WP_048699378.1.
- 5'-Deoxyadenosine + H2O → 5'-deoxyribose + Adenine in the cytosol. 5'-deoxyadenosine nuclosidase, no gene assigned.
- 3-Methyl-2-oxobutanoate + H2O + 5,10-Methylenetetrahydrofolate → 2-Dehydropantoate + 5,6,7,8-Tetrahydrofolate in the cytosol. 3-methyl-2-oxobutanoate hydroxymethyltransferase (EC 2.1.2.11), encoded by WP_048696373.1.
- 2-Dehydropantoate + H+ + Nicotinamide adenine dinucleotide phosphate - reduced → Nicotinamide adenine dinucleotide phosphate + (R)-Pantoate in the cytosol. 2-dehydropantoate 2-reductase (EC 1.1.1.169), encoded by WP_048698599.1 or WP_048699274.1.
- H2O + Nicotinamide adenine dinucleotide → AMP + 2 H+ + NMN in the cytosol. NAD diphosphatase (EC 3.6.1.9), encoded by WP_048694674.1 or WP_083434059.1.
- H2O + NMN → H+ + Nicotinamide + Alpha-D-Ribose 5-phosphate in the cytosol. NMN nucleosidase (EC 3.2.2.14), no gene assigned.
- H2O + Nicotinamide → Nicotinate + Ammonium in the cytosol. Nicotinamidase (EC 3.5.1.19), encoded by WP_048696543.1 or WP_083433922.1.
- ATP + H2O + Nicotinate + 5-Phospho-alpha-D-ribose 1-diphosphate → ADP + Nicotinate D-ribonucleotide + Phosphate + Diphosphate in the cytosol. Nicotinic acid mononucleotide pyrophosphorylase (EC 6.3.4.21), encoded by WP_083433622.1.
- ATP + Nicotinamide adenine dinucleotide → ADP + H+ + Nicotinamide adenine dinucleotide phosphate in the cytosol. NAD kinase (EC 2.7.1.23), encoded by WP_083433841.1.
- ATP + Pyridoxamine → ADP + H+ + Pyridoxamine 5'-phosphate in the cytosol. Pyridoxamine kinase (EC 2.7.1.35), encoded by WP_083433652.1.
- H2O + O2 + Pyridoxamine 5'-phosphate → Hydrogen peroxide + Ammonium + Pyridoxal 5'-phosphate in the cytosol. Pyridoxamine 5'-phosphate oxidase (EC 1.4.3.5), encoded by WP_048698583.1.
- H2O + Pyridoxal 5'-phosphate → Phosphate + Pyridoxal in the cytosol. Pyridoxal 5-phosphate phosphatase (EC 3.1.3.74), encoded by WP_048693501.1 or WP_048694501.1 or WP_083433652.1.
- ATP + Pyridoxal → ADP + H+ + Pyridoxal 5'-phosphate in the cytosol. Pyridoxal kinase (EC 2.7.1.35), encoded by WP_083433652.1.
- ATP + Riboflavin → ADP + FMN + H+ in the cytosol. Riboflavin kinase (EC 2.7.1.26), encoded by WP_048701170.1 or WP_083433792.1.
- ATP + FMN + H+ → Flavin adenine dinucleotide oxidized + Diphosphate in the cytosol. FMN adenylyltransferase (EC 2.7.7.2), encoded by WP_083433792.1.
- FMN + H+ + Nicotinamide adenine dinucleotide - reduced → Reduced FMN + Nicotinamide adenine dinucleotide in the cytosol. FMN reductase (EC 1.5.1.42), encoded by WP_048694451.1 or WP_048699561.1 or WP_083433835.1.
- FMN + H+ + Nicotinamide adenine dinucleotide phosphate - reduced → Reduced FMN + Nicotinamide adenine dinucleotide phosphate in the cytosol. FMN reductase (EC 1.5.1.39), encoded by WP_048694451.1 or WP_083433835.1.
- ATP + N Ribosylnicotinamide C11H15N2O5 → ADP + H+ + NMN in the cytosol. Ribosylnicotinamide kinase (EC 2.7.1.22), encoded by WP_053084062.1.
- ATP + Thiamin → ADP + H+ + Thiamin monophosphate in the cytosol. Thiamine kinase (EC 2.7.1.89), no gene assigned.
- O2 + Pyridoxine 5'-phosphate → Hydrogen peroxide + Pyridoxal 5'-phosphate in the cytosol. Pyridoxine 5'-phosphate oxidase (EC 1.4.3.5), encoded by WP_048698583.1.
- H2O + Pyridoxine 5'-phosphate → Phosphate + Pyridoxine in the cytosol. Pyridoxine 5-phosphate phosphatase (EC 3.1.3.74), encoded by WP_048694501.1 or WP_083433652.1.
- ATP + Pyridoxine → ADP + H+ + Pyridoxine 5'-phosphate in the cytosol. Pyridoxine kinase (EC 2.7.1.35), encoded by WP_083433652.1.

Genes: WP_048701531.1, WP_048698503.1, WP_048699533.1, WP_048702040.1, WP_048699254.1, WP_048693588.1, WP_048700566.1, WP_048693590.1, WP_083433822.1, WP_048698169.1, WP_048697948.1, WP_083433945.1, WP_048699599.1, WP_048696226.1, WP_048696268.1, WP_048698816.1, WP_048696532.1, WP_048698431.1, WP_048699812.1, WP_048698811.1, WP_048699514.1, WP_053084034.1, WP_048698599.1, WP_048699274.1, WP_048695276.1, WP_083434054.1, WP_083433759.1, WP_083433792.1, WP_048694451.1, WP_048699561.1, WP_083433835.1, WP_048695839.1, WP_048696325.1, WP_048699679.1, WP_048696365.1, WP_048695897.1, WP_048696313.1, WP_083433444.1, WP_083433765.1, WP_048694580.1, WP_048700084.1, WP_048698097.1, WP_048693272.1, WP_048695963.1, WP_083433534.1, WP_048696315.1, WP_048696446.1, WP_048699378.1, WP_053084075.1, WP_048700400.1, WP_048699095.1, WP_048696668.1, WP_048696373.1, WP_048694674.1, WP_083434059.1, WP_083433841.1, WP_083433622.1, WP_048696543.1, WP_083433922.1, WP_048693593.1, WP_048698793.1, WP_048698582.1, WP_083433999.1, WP_048693586.1, WP_048698583.1, WP_048694501.1, WP_083433652.1, WP_048696875.1, WP_048700950.1, WP_048696319.1, WP_048693065.1, WP_083433913.1, WP_048697314.1, WP_048693501.1, WP_048696466.1, WP_048701170.1, WP_053084062.1, WP_048699100.1, WP_083433776.1, WP_053084046.1, WP_048696264.1, WP_048696317.1, WP_083434076.1